Selenocompound metabolism - Psychroserpens sp. NJDZ02
KEGG pathway psyn00450
Organism: Psychroserpens sp. NJDZ02 (Prokaryotes > Bacteria > Bacteroidota > Psychroserpens)
The steps and any description are KEGG's general ones. This genome's genes are matched to them by orthology.
Class: Metabolism > Metabolism of other amino acids

[Reactions]
- L-Selenocysteine => L-Alanine + Hydrogen selenide. L-Selenocysteine + Reduced acceptor <=> Hydrogen selenide + L-Alanine + Acceptor (R03599, EC 4.4.1.16). Catalysed by cysteine desulfurase / selenocysteine lyase: E9099_06050.
- Selenate => Adenylyl selenate. ATP + Selenate <=> Diphosphate + Adenylyl selenate (R04929, EC 2.7.7.4). Catalysed by sulfate adenylyltransferase subunit 1: E9099_03950; sulfate adenylyltransferase subunit 2: cysD (E9099_03955).
- Se-Methyl-L-selenocysteine => Methaneselenol. Se-Methyl-L-selenocysteine + H2O <=> Pyruvate + Ammonia + Methaneselenol (R09366, EC 4.4.1.1). Catalysed by cystathionine gamma-lyase: E9099_08175.
- L-Selenocystathionine => Selenohomocysteine. L-Selenocystathionine + H2O <=> Selenohomocysteine + Ammonia + Pyruvate (R04941, EC 4.4.1.13). Catalysed by cysteine-S-conjugate beta-lyase: E9099_12965.
- Selenohomocysteine => L-Selenomethionine. Selenohomocysteine + 5-Methyltetrahydropteroyltri-L-glutamate <=> L-Selenomethionine + Tetrahydropteroyltri-L-glutamate (R09365, EC 2.1.1.13). Catalysed by 5-methyltetrahydrofolate--homocysteine methyltransferase: metH (E9099_03980), E9099_03985.
- L-Selenomethionine => Methaneselenol. L-Selenomethionine + H2O <=> Methaneselenol + Ammonia + 2-Oxobutanoate (R04770, EC 4.4.1.1, 4.4.1.11). Catalysed by cystathionine gamma-lyase: E9099_08175; methionine-gamma-lyase: E9099_18265.
- L-Selenomethionine => Selenomethionyl-tRNA(Met). ATP + L-Selenomethionine + tRNA(Met) <=> AMP + Diphosphate + Selenomethionyl-tRNA(Met) (R04773, EC 6.1.1.10). Catalysed by methionyl-tRNA synthetase: metG (E9099_08505).
- Selenite => Hydrogen selenide. Hydrogen selenide + 3 NADP+ + 3 H2O <=> Selenite + 3 NADPH + 5 H+ (R03596, EC 1.8.1.9). Catalysed by thioredoxin reductase (NADPH): trxB (E9099_12140), E9099_08665, E9099_03930.
- Methylselenic acid => Methaneselenol. 2 NADPH + 2 H+ + Methylselenic acid <=> 2 NADP+ + 2 H2O + Methaneselenol (R09372, EC 1.8.1.9). Catalysed by thioredoxin reductase (NADPH): trxB, E9099_08665, E9099_03930.
